Organism: Corynebacterium gallinarum. Proteins placed by automatic annotation (unreviewed entries).

Sub-pathway: UDP-N-acetyl-alpha-D-glucosamine from N-acetyl-alpha-D-glucosamine 1-phosphate
Step 1 of 1: UDP-N-acetylglucosamine diphosphorylase (EC 2.7.7.23); glucosamine-1-phosphate N-acetyltransferase (EC 2.3.1.157). Genes: glmU (H9627_10235, A0A8I0HPR5)
  N-acetyl-alpha-D-glucosamine 1-phosphate + UTP + H(+) = UDP-N-acetyl-alpha-D-glucosamine + diphosphate [RHEA:13509]
  alpha-D-glucosamine 1-phosphate + acetyl-CoA = N-acetyl-alpha-D-glucosamine 1-phosphate + CoA + H(+) [RHEA:13725]

Pathway: UDP-N-acetyl-alpha-D-glucosamine biosynthesis (nucleotide-sugar biosynthesis) in Corynebacterium gallinarum.
